Organism: Mus musculus
Source: Rat Genome Database disease ontology annotations
Evidence codes: ISO sequence orthology

Genes annotated directly (1):
- Insr (insulin receptor): ISO from OMIM; ISO from ClinVar PMID:10933564

Disease: PINEAL HYPERPLASIA, INSULIN-RESISTANT DIABETES MELLITUS, AND SOMATIC ABNORMALITIES
Identifier: DOID:9001863
Synonyms: MENDENHALL SYNDROME; PINEAL HYPERPLASIA AND DIABETES MELLITUS SYNDROME; RABSON-MENDENHALL SYNDROME
Parent terms: is a Hyperplasia; is a diabetes mellitus
